# Homologous recombination - Acidithiobacillus sibiricus A1
KEGG pathway asib03440
Organism: Acidithiobacillus sibiricus A1 (Prokaryotes > Bacteria > other Pseudomonadota > Acidithiobacillales)
The steps and any description are KEGG's general ones. This genome's genes are matched to them by orthology.
Only part of this genome's gene assignments is listed here.
Class: Genetic Information Processing > Replication and repair

Homologous recombination (HR) is essential for the accurate repair of DNA double-strand breaks (DSBs), potentially lethal lesions. HR takes place in the late S-G2 phase of the cell cycle and involves the generation of a single-stranded region of DNA, followed by strand invasion, formation of a Holliday junction, DNA synthesis using the intact strand as a template, branch migration and resolution. It is investigated that RecA/Rad51 family proteins play a central role. The breast cancer susceptibility protein Brca2 and the RecQ helicase BLM (Bloom syndrome mutated) are tumor suppressors that maintain genome integrity, at least in part, through HR.

[Genes]
recA (R4T48_02115): recombination protein RecA [K03553]
recG (R4T48_00070): ATP-dependent DNA helicase RecG [K03655; EC 5.6.2.4]
